Gut microbiome atlas model msp_1150: Pantothenate and CoA biosynthesis
Organism: unclassified Ruminococcaceae (metagenomic species pangenome msp_1150)
9 reactions.
The model file names no subsystems; reactions are grouped by the subsystem or pathway that their identifiers have in BiGG, VMH, KEGG or MetaCyc, so a group may be only a fragment of its pathway.

1. 2-Acetolactate pyruvate-lyase (carboxylating), EC 2.2.1.6, 4.1.3.18
   2 Pyruvate + H+ -> CO2 + ALCTT  (cytosol)

2. 2,3-Dihydroxy-3-methylbutanoate:NADP+ oxidoreductase (isomerizing), EC 1.1.1.86
   NADPH + H+ + ALCTT -> NADP + 2,3-Dihydroxy-isovalerate  (cytosol)

3. 2,3-Dihydroxy-3-methylbutanoate hydro-lyase, EC 4.2.1.9
   2,3-Dihydroxy-isovalerate -> H2O + 3-Methyl-2-oxobutanoate  (cytosol)

4. ATP:pantothenate 4'-phosphotransferase, EC 2.7.1.33, 2.7.1.34
   ATP + Pantetheine -> ADP + Phosphopantetheine  (cytosol)

5. ATP:pantetheine-4'-phosphate adenylyltransferase, EC 2.7.7.3
   ATP + Phosphopantetheine <-> PPi + Dephospho-CoA  (cytosol)

6. ATP:dephospho-CoA 3'-phosphotransferase, EC 2.7.1.24
   ATP + Dephospho-CoA -> ADP + CoA  (cytosol)

7. ATP:pantothenate 4'-phosphotransferase, EC 2.7.1.33
   ATP + N-Pantothenoylcysteine <-> ADP + (R)-4'-Phosphopantothenoyl-L-cysteine  (cytosol)

8. N-[(R)-4'-Phosphopantothenoyl]-L-cysteine carboxy-lyase, EC 4.1.1.36
   H+ + (R)-4'-Phosphopantothenoyl-L-cysteine -> CO2 + Phosphopantetheine  (cytosol)

9. ATP:pantothenate 4'-phosphotransferase, EC 2.7.1.33
   ATP + PAN -> ADP + 4-phosphopantothenate  (cytosol)